EMBL GEMs Rhodothermus profundi DSM 22212: Glycerophospholipid metabolism
Organism: Rhodothermus profundi DSM 22212
110 reactions and 14 genes.
The model file names no subsystems; reactions are grouped by the subsystem or pathway that their identifiers have in BiGG, VMH, KEGG or MetaCyc, so a group may be only a fragment of its pathway.

1. 2-acyl-glycerophospho-ethanolamine acyltransferase (n-C16:0) (2AGPEAT160), EC 2.3.1.40
   2-Acyl-sn-glycero-3-phosphoethanolamine (n-C16:0) + ATP + Hexadecanoate (n-C16:0) => AMP + Phosphatidylethanolamine (dihexadecanoyl, n-C16:0) + Diphosphate  (cytosol)
   Genes: WP_072715980.1

2. 2-acyl-glycerophospho-ethanolamine acyltransferase (n-C18:0) (2AGPEAT180), EC 2.3.1.40
   2-Acyl-sn-glycero-3-phosphoethanolamine (n-C18:0) + ATP + Octadecanoate (n-C18:0) => AMP + Phosphatidylethanolamine (dioctadecanoyl, n-C18:0) + Diphosphate  (cytosol)
   Genes: WP_072715980.1

3. Acyl-(acyl carrier protein):phosphate acyltransferase (C12:0) (ACPPAT120)
   Dodecanoyl-ACP (n-C12:0ACP) + H+ + Phosphate => Acyl carrier protein + Dodecanoly-phosphate (n-C12:0)  (cytosol)
   Genes: WP_072714619.1

4. Acyl-phosphate:glycerol-3-phosphate acyltransferase (C12:0) (APG3PAT120)
   Dodecanoly-phosphate (n-C12:0) + Glycerol 3-phosphate => 1-dodecanoyl-sn-glycerol 3-phosphate + H+ + Phosphate  (cytosol)
   Genes: WP_072714946.1

5. 1-tetradecanoyl-sn-glycerol 3-phosphate O-acyltransferase (n-C12:0) (AGPAT120), EC 2.3.1.51
   1-dodecanoyl-sn-glycerol 3-phosphate + Dodecanoyl-ACP (n-C12:0ACP) => Acyl carrier protein + 1,2-didodecanoyl-sn-glycerol 3-phosphate  (cytosol)
   Genes: WP_072714363.1

6. CDP-diacylglycerol synthetase (n-C12:0) (DASYN120), EC 2.7.7.41
   CTP + H+ + 1,2-didodecanoyl-sn-glycerol 3-phosphate => CDP-1,2-didodecanoylglycerol + Diphosphate  (cytosol)
   Genes: WP_072714054.1 or WP_072716162.1

7. Phosphatidylglycerol synthase (n-C12:0) (PGSA120), EC 2.7.8.5
   CDP-1,2-didodecanoylglycerol + Glycerol 3-phosphate => CMP + H+ + Phosphatidylglycerophosphate (didodecanoyl, n-C12:0)  (cytosol)
   Genes: WP_072714210.1

8. Phosphatidylglycerol phosphate phosphatase (n-C14:0) (PGPP120), EC 3.1.3.27
   H2O + Phosphatidylglycerophosphate (didodecanoyl, n-C12:0) => Phosphatidylglycerol (didodecanoyl, n-C12:0) + Phosphate  (cytosol)

9. Phosphatidylserine syntase (n-C12:0) (PSSA120), EC 2.7.8.8
   CDP-1,2-didodecanoylglycerol + L-Serine => CMP + H+ + Phosphatidylserine (didodecanoyl, n-C12:0)  (cytosol)
   Genes: WP_072714110.1

10. Phosphatidylserine decarboxylase (n-C12:0) (PSD120), EC 4.1.1.65
   H+ + Phosphatidylserine (didodecanoyl, n-C12:0) => CO2 + Phosphatidylethanolamine (didodecanoyl, n-C12:0)  (cytosol)
   Genes: WP_072714112.1

11. Acyl-(acyl carrier protein):phosphate acyltransferase (C14:0) (ACPPAT140)
   H+ + Myristoyl-ACP (n-C14:0ACP) + Phosphate => Acyl carrier protein + Tetradecanoyl-phosphate (n-C14:0)  (cytosol)
   Genes: WP_072714619.1

12. Acyl-phosphate:glycerol-3-phosphate acyltransferase (C14:0) (APG3PAT140)
   Glycerol 3-phosphate + Tetradecanoyl-phosphate (n-C14:0) => 1-tetradecanoyl-sn-glycerol 3-phosphate + H+ + Phosphate  (cytosol)
   Genes: WP_072714946.1

13. 1-tetradecanoyl-sn-glycerol 3-phosphate O-acyltransferase (n-C14:0) (AGPAT140), EC 2.3.1.51
   1-tetradecanoyl-sn-glycerol 3-phosphate + Myristoyl-ACP (n-C14:0ACP) => Acyl carrier protein + 1,2-ditetradecanoyl-sn-glycerol 3-phosphate  (cytosol)
   Genes: WP_072714363.1

14. CDP-diacylglycerol synthetase (n-C14:0) (DASYN140), EC 2.7.7.41
   CTP + H+ + 1,2-ditetradecanoyl-sn-glycerol 3-phosphate => CDP-1,2-ditetradecanoylglycerol + Diphosphate  (cytosol)
   Genes: WP_072714054.1 or WP_072716162.1

15. Phosphatidylglycerol synthase (n-C14:0) (PGSA140)
   CDP-1,2-ditetradecanoylglycerol + Glycerol 3-phosphate => CMP + H+ + Phosphatidylglycerophosphate (ditetradecanoyl, n-C14:0)  (cytosol)
   Genes: WP_072714210.1

16. Phosphatidylglycerol phosphate phosphatase (n-C14:0) (PGPP140)
   H2O + Phosphatidylglycerophosphate (ditetradecanoyl, n-C14:0) => Phosphatidylglycerol (ditetradecanoyl, n-C14:0) + Phosphate  (cytosol)

17. Phosphatidylserine syntase (n-C14:0) (PSSA140)
   CDP-1,2-ditetradecanoylglycerol + L-Serine => CMP + H+ + Phosphatidylserine (ditetradecanoyl, n-C14:0)  (cytosol)
   Genes: WP_072714110.1

18. Phosphatidylserine decarboxylase (n-C14:0) (PSD140)
   H+ + Phosphatidylserine (ditetradecanoyl, n-C14:0) => CO2 + Phosphatidylethanolamine (ditetradecanoyl, n-C14:0)  (cytosol)
   Genes: WP_072714112.1

19. Acyl-(acyl carrier protein):phosphate acyltransferase (C14:1) (ACPPAT141)
   H+ + Phosphate + Cis-tetradec-7-enoyl-[acyl-carrier protein] (n-C14:1) => Acyl carrier protein + Tetradecanoyl-phosphate (n-C14:1)  (cytosol)
   Genes: WP_072714619.1

20. Acyl-phosphate:glycerol-3-phosphate acyltransferase (C14:1) (APG3PAT141)
   Glycerol 3-phosphate + Tetradecanoyl-phosphate (n-C14:1) => 1-tetradec-7-enoyl-sn-glycerol 3-phosphate + H+ + Phosphate  (cytosol)
   Genes: WP_072714946.1

21. 1-tetradec-7-enoyl-sn-glycerol 3-phosphate O-acyltransferase (n-C14:1) (AGPAT141), EC 2.3.1.51
   1-tetradec-7-enoyl-sn-glycerol 3-phosphate + Cis-tetradec-7-enoyl-[acyl-carrier protein] (n-C14:1) => Acyl carrier protein + 1,2-ditetradec-7-enoyl-sn-glycerol 3-phosphate  (cytosol)
   Genes: WP_072714363.1

22. CDP-diacylglycerol synthetase (n-C14:1) (DASYN141), EC 2.7.7.41
   CTP + H+ + 1,2-ditetradec-7-enoyl-sn-glycerol 3-phosphate => CDP-1,2-ditetradec-7-enoylglycerol + Diphosphate  (cytosol)
   Genes: WP_072716162.1

23. Phosphatidylglycerol synthase (n-C14:1) (PGSA141)
   CDP-1,2-ditetradec-7-enoylglycerol + Glycerol 3-phosphate => CMP + H+ + Phosphatidylglycerophosphate (ditetradec-7-enoyl, n-C14:1)  (cytosol)
   Genes: WP_072714210.1

24. Phosphatidylglycerol phosphate phosphatase (n-C14:1) (PGPP141)
   H2O + Phosphatidylglycerophosphate (ditetradec-7-enoyl, n-C14:1) => Phosphatidylglycerol (ditetradec-7-enoyl, n-C14:1) + Phosphate  (cytosol)

25. Phosphatidylserine syntase (n-C14:1) (PSSA141)
   CDP-1,2-ditetradec-7-enoylglycerol + L-Serine => CMP + H+ + Phosphatidylserine (ditetradec-7-enoyl, n-C14:1)  (cytosol)
   Genes: WP_072714110.1

26. Phosphatidylserine decarboxylase (n-C14:1) (PSD141)
   H+ + Phosphatidylserine (ditetradec-7-enoyl, n-C14:1) => CO2 + Phosphatidylethanolamine (ditetradec-7-enoyl, n-C14:1)  (cytosol)
   Genes: WP_072714112.1

27. Acyl-(acyl carrier protein):phosphate acyltransferase (C16:0) (ACPPAT160)
   H+ + Palmitoyl-ACP (n-C16:0ACP) + Phosphate => Acyl carrier protein + Hexadecanoyl-phosphate (n-C16:0)  (cytosol)
   Genes: WP_072714619.1

28. Acyl-phosphate:glycerol-3-phosphate acyltransferase (C16:0) (APG3PAT160)
   Glycerol 3-phosphate + Hexadecanoyl-phosphate (n-C16:0) => 1-hexadecanoyl-sn-glycerol 3-phosphate + H+ + Phosphate  (cytosol)
   Genes: WP_072714946.1

29. 1-hexadecanoyl-sn-glycerol 3-phosphate O-acyltransferase (n-C16:0) (AGPAT160), EC 2.3.1.51
   1-hexadecanoyl-sn-glycerol 3-phosphate + Palmitoyl-ACP (n-C16:0ACP) => Acyl carrier protein + 1,2-dihexadecanoyl-sn-glycerol 3-phosphate  (cytosol)
   Genes: WP_072714363.1

30. CDP-diacylglycerol synthetase (n-C16:0) (DASYN160), EC 2.7.7.41
   CTP + H+ + 1,2-dihexadecanoyl-sn-glycerol 3-phosphate => CDP-1,2-dihexadecanoylglycerol + Diphosphate  (cytosol)
   Genes: WP_072714054.1 or WP_072716162.1

31. Phosphatidylglycerol synthase (n-C16:0) (PGSA160), EC 2.7.8.5
   CDP-1,2-dihexadecanoylglycerol + Glycerol 3-phosphate => CMP + H+ + Phosphatidylglycerophosphate (dihexadecanoyl, n-C16:0)  (cytosol)
   Genes: WP_072714210.1 or WP_072715261.1

32. Phosphatidylglycerol phosphate phosphatase (n-C16:0) (PGPP160), EC 3.1.3.27
   H2O + Phosphatidylglycerophosphate (dihexadecanoyl, n-C16:0) => Phosphatidylglycerol (dihexadecanoyl, n-C16:0) + Phosphate  (cytosol)

33. Phosphatidylserine syntase (n-C16:0) (PSSA160), EC 2.7.8.8
   CDP-1,2-dihexadecanoylglycerol + L-Serine => CMP + H+ + Phosphatidylserine (dihexadecanoyl, n-C16:0)  (cytosol)
   Genes: WP_072714110.1

34. Phosphatidylserine decarboxylase (n-C16:0) (PSD160), EC 4.1.1.65
   H+ + Phosphatidylserine (dihexadecanoyl, n-C16:0) => CO2 + Phosphatidylethanolamine (dihexadecanoyl, n-C16:0)  (cytosol)
   Genes: WP_072714112.1

35. Acyl-(acyl carrier protein):phosphate acyltransferase (C16:1) (ACPPAT161)
   H+ + Cis-hexadec-9-enoyl-[acyl-carrier protein] (n-C16:1) + Phosphate => Acyl carrier protein + Hexadecanoyl-phosphate (n-C16:1)  (cytosol)
   Genes: WP_072714619.1

36. Acyl-phosphate:glycerol-3-phosphate acyltransferase (C16:1) (APG3PAT161)
   Glycerol 3-phosphate + Hexadecanoyl-phosphate (n-C16:1) => 1-hexadec-9-enoyl-sn-glycerol 3-phosphate + H+ + Phosphate  (cytosol)
   Genes: WP_072714946.1

37. 1-hexadec-7-enoyl-sn-glycerol 3-phosphate O-acyltransferase (n-C16:1) (AGPAT161), EC 2.3.1.51
   1-hexadec-9-enoyl-sn-glycerol 3-phosphate + Cis-hexadec-9-enoyl-[acyl-carrier protein] (n-C16:1) => Acyl carrier protein + 1,2-dihexadec-9-enoyl-sn-glycerol 3-phosphate  (cytosol)
   Genes: WP_072714363.1

38. CDP-diacylglycerol synthetase (n-C16:1) (DASYN161), EC 2.7.7.41
   CTP + H+ + 1,2-dihexadec-9-enoyl-sn-glycerol 3-phosphate => CDP-1,2-dihexadec-9-enoylglycerol + Diphosphate  (cytosol)
   Genes: WP_072714054.1 or WP_072716162.1

39. Phosphatidylglycerol synthase (n-C16:1) (PGSA161), EC 2.7.8.5
   CDP-1,2-dihexadec-9-enoylglycerol + Glycerol 3-phosphate => CMP + H+ + Phosphatidylglycerophosphate (dihexadec-9-enoyl, n-C16:1)  (cytosol)
   Genes: WP_072714210.1

40. Phosphatidylglycerol phosphate phosphatase (n-C16:1) (PGPP161), EC 3.1.3.27
   H2O + Phosphatidylglycerophosphate (dihexadec-9-enoyl, n-C16:1) => Phosphatidylglycerol (dihexadec-9-enoyl, n-C16:1) + Phosphate  (cytosol)

41. Phosphatidylserine syntase (n-C16:1) (PSSA161), EC 2.7.8.8
   CDP-1,2-dihexadec-9-enoylglycerol + L-Serine => CMP + H+ + Phosphatidylserine (dihexadec-9-enoyl, n-C16:1)  (cytosol)
   Genes: WP_072714110.1

42. Phosphatidylserine decarboxylase (n-C16:1) (PSD161), EC 4.1.1.65
   H+ + Phosphatidylserine (dihexadec-9-enoyl, n-C16:1) => CO2 + Phosphatidylethanolamine (dihexadec-9enoyl, n-C16:1)  (cytosol)
   Genes: WP_072714112.1

43. Acyl-(acyl carrier protein):phosphate acyltransferase (C18:0) (ACPPAT180)
   H+ + Octadecanoyl-ACP (n-C18:0ACP) + Phosphate => Acyl carrier protein + Octadecanoyl-phosphate (n-C18:0)  (cytosol)
   Genes: WP_072714619.1

44. Acyl-phosphate:glycerol-3-phosphate acyltransferase (C18:0) (APG3PAT180)
   Glycerol 3-phosphate + Octadecanoyl-phosphate (n-C18:0) => 1-octadecanoyl-sn-glycerol 3-phosphate + H+ + Phosphate  (cytosol)
   Genes: WP_072714946.1

45. 1-octadecanoyl-sn-glycerol 3-phosphate O-acyltransferase (n-C18:0) (AGPAT180), EC 2.3.1.51
   1-octadecanoyl-sn-glycerol 3-phosphate + Octadecanoyl-ACP (n-C18:0ACP) => Acyl carrier protein + 1,2-dioctadecanoyl-sn-glycerol 3-phosphate  (cytosol)
   Genes: WP_072714363.1

46. CDP-diacylglycerol synthetase (n-C18:0) (DASYN180), EC 2.7.7.41
   CTP + H+ + 1,2-dioctadecanoyl-sn-glycerol 3-phosphate => CDP-1,2-dioctadecanoylglycerol + Diphosphate  (cytosol)
   Genes: WP_072714054.1 or WP_072716162.1

47. Phosphatidylglycerol synthase (n-C18:0) (PGSA180), EC 2.7.8.5
   CDP-1,2-dioctadecanoylglycerol + Glycerol 3-phosphate => CMP + H+ + Phosphatidylglycerophosphate (dioctadecanoyl, n-C18:0)  (cytosol)
   Genes: WP_072714210.1

48. Phosphatidylglycerol phosphate phosphatase (n-C18:0) (PGPP180), EC 3.1.3.27
   H2O + Phosphatidylglycerophosphate (dioctadecanoyl, n-C18:0) => Phosphatidylglycerol (dioctadecanoyl, n-C18:0) + Phosphate  (cytosol)

49. Phosphatidylserine syntase (n-C18:0) (PSSA180), EC 2.7.8.8
   CDP-1,2-dioctadecanoylglycerol + L-Serine => CMP + H+ + Phosphatidylserine (dioctadecanoyl, n-C18:0)  (cytosol)
   Genes: WP_072714110.1

50. Phosphatidylserine decarboxylase (n-C18:0) (PSD180), EC 4.1.1.65
   H+ + Phosphatidylserine (dioctadecanoyl, n-C18:0) => CO2 + Phosphatidylethanolamine (dioctadecanoyl, n-C18:0)  (cytosol)
   Genes: WP_072714112.1

51. Acyl-(acyl carrier protein):phosphate acyltransferase (C18:1) (ACPPAT181)
   H+ + Cis-octadec-11-enoyl-[acyl-carrier protein] (n-C18:1) + Phosphate => Acyl carrier protein + Octadecanoyl-phosphate (n-C18:1)  (cytosol)
   Genes: WP_072714619.1

52. Acyl-phosphate:glycerol-3-phosphate acyltransferase (C18:1) (APG3PAT181)
   Glycerol 3-phosphate + Octadecanoyl-phosphate (n-C18:1) => 1-octadec-11-enoyl-sn-glycerol 3-phosphate + H+ + Phosphate  (cytosol)
   Genes: WP_072714946.1

53. 1-octadec-7-enoyl-sn-glycerol 3-phosphate O-acyltransferase (n-C18:1) (AGPAT181), EC 2.3.1.51
   1-octadec-11-enoyl-sn-glycerol 3-phosphate + Cis-octadec-11-enoyl-[acyl-carrier protein] (n-C18:1) => Acyl carrier protein + 1,2-dioctadec-11-enoyl-sn-glycerol 3-phosphate  (cytosol)
   Genes: WP_072714363.1

54. CDP-diacylglycerol synthetase (n-C18:1) (DASYN181), EC 2.7.7.41
   CTP + H+ + 1,2-dioctadec-11-enoyl-sn-glycerol 3-phosphate => CDP-1,2-dioctadec-11-enoylglycerol + Diphosphate  (cytosol)
   Genes: WP_072714054.1 or WP_072716162.1

55. Phosphatidylglycerol synthase (n-C18:1) (PGSA181), EC 2.7.8.5
   CDP-1,2-dioctadec-11-enoylglycerol + Glycerol 3-phosphate => CMP + H+ + Phosphatidylglycerophosphate (dioctadec-11-enoyl, n-C18:1)  (cytosol)
   Genes: WP_072714210.1

56. Phosphatidylglycerol phosphate phosphatase (n-C18:1) (PGPP181), EC 3.1.3.27
   H2O + Phosphatidylglycerophosphate (dioctadec-11-enoyl, n-C18:1) => Phosphatidylglycerol (dioctadec-11-enoyl, n-C18:1) + Phosphate  (cytosol)

57. Phosphatidylserine syntase (n-C18:1) (PSSA181), EC 2.7.8.8
   CDP-1,2-dioctadec-11-enoylglycerol + L-Serine => CMP + H+ + Phosphatidylserine (dioctadec-11-enoyl, n-C18:1)  (cytosol)
   Genes: WP_072714110.1

58. Phosphatidylserine decarboxylase (n-C18:1) (PSD181), EC 4.1.1.65
   H+ + Phosphatidylserine (dioctadec-11-enoyl, n-C18:1) => CO2 + Phosphatidylethanolamine (dioctadec-11-enoyl, n-C18:1)  (cytosol)
   Genes: WP_072714112.1

59. Glycerophosphodiester phosphodiesterase (Glycerophosphoethanolamine) (GPDDA2), EC 3.1.4.46
   Sn-Glycero-3-phosphoethanolamine + H2O => Ethanolamine + Glycerol 3-phosphate + H+  (cytosol)
   Genes: WP_072714380.1

60. Glycerol-3-phosphate dehydrogenase (NAD) (G3PD1), EC 1.1.1.94
   Glycerol 3-phosphate + Nicotinamide adenine dinucleotide <=> Dihydroxyacetone phosphate + H+ + Nicotinamide adenine dinucleotide - reduced  (cytosol)
   Genes: WP_072714947.1 or WP_072715290.1

61. Glycerophosphodiester phosphodiesterase (Glycerophosphoglycerol) (GPDDA4), EC 3.1.4.46
   Glycerophosphoglycerol + H2O => Glycerol + Glycerol 3-phosphate + H+  (cytosol)
   Genes: WP_072714380.1

62. Phosphatidylglycerol phosphate phosphatase (periplasm, n-C14:0) (PGPP120pp), EC 3.1.3.27
   H2O + Phosphatidylglycerophosphate (didodecanoyl, n-C12:0) => Phosphatidylglycerol (didodecanoyl, n-C12:0) + Phosphate  (periplasm)

63. Phospholipase A2 (phosphatidylglycerol, n-C12:0) (periplasm) (PLIPA2G120pp)
   H2O + Phosphatidylglycerol (didodecanoyl, n-C12:0) => 1-Acyl-sn-glycero-3-phosphoglycerol (n-C12:0) + Dodecanoate (n-C12:0) + H+  (periplasm)

64. Lysophospholipase L1 (2-acylglycerophosphoglycerol, n-C12:0) (periplasm) (LPLIPAL1G120pp)
   1-Acyl-sn-glycero-3-phosphoglycerol (n-C12:0) + H2O => Dodecanoate (n-C12:0) + Glycerophosphoglycerol + H+  (periplasm)
   Genes: WP_072716363.1

65. Phosphatidylglycerol phosphate phosphatase (periplasm, n-C14:0) (PGPP140pp)
   H2O + Phosphatidylglycerophosphate (ditetradecanoyl, n-C14:0) => Phosphatidylglycerol (ditetradecanoyl, n-C14:0) + Phosphate  (periplasm)

66. Phospholipase A2 (phosphatidylglycerol, n-C14:0) (periplasm) (PLIPA2G140pp)
   H2O + Phosphatidylglycerol (ditetradecanoyl, n-C14:0) => 1-Acyl-sn-glycero-3-phosphoglycerol (n-C14:0) + H+ + Tetradecanoate (n-C14:0)  (periplasm)

67. Lysophospholipase L1 (2-acylglycerophosphoglycerol, n-C14:0) (periplasm) (LPLIPAL1G140pp)
   1-Acyl-sn-glycero-3-phosphoglycerol (n-C14:0) + H2O => Glycerophosphoglycerol + H+ + Tetradecanoate (n-C14:0)  (periplasm)
   Genes: WP_072716363.1

68. Phosphatidylglycerol phosphate phosphatase (periplasm, n-C14:1) (PGPP141pp)
   H2O + Phosphatidylglycerophosphate (ditetradec-7-enoyl, n-C14:1) => Phosphatidylglycerol (ditetradec-7-enoyl, n-C14:1) + Phosphate  (periplasm)

69. Phospholipase A2 (phosphatidylglycerol, n-C14:1) (periplasm) (PLIPA2G141pp)
   H2O + Phosphatidylglycerol (ditetradec-7-enoyl, n-C14:1) => 1-Acyl-sn-glycero-3-phosphoglycerol (n-C14:1) + H+ + Tetradecenoate (n-C14:1)  (periplasm)

70. Lysophospholipase L1 (2-acylglycerophosphoglycerol, n-C14:1) (periplasm) (LPLIPAL1G141pp)
   1-Acyl-sn-glycero-3-phosphoglycerol (n-C14:1) + H2O => Glycerophosphoglycerol + H+ + Tetradecenoate (n-C14:1)  (periplasm)
   Genes: WP_072716363.1

71. Phosphatidylglycerol phosphate phosphatase (periplasm, n-C16:0) (PGPP160pp), EC 3.1.3.27
   H2O + Phosphatidylglycerophosphate (dihexadecanoyl, n-C16:0) => Phosphatidylglycerol (dihexadecanoyl, n-C16:0) + Phosphate  (periplasm)

72. Phospholipase A2 (phosphatidylglycerol, n-C16:0) (periplasm) (PLIPA2G160pp)
   H2O + Phosphatidylglycerol (dihexadecanoyl, n-C16:0) => 1-Acyl-sn-glycero-3-phosphoglycerol (n-C16:0) + H+ + Hexadecanoate (n-C16:0)  (periplasm)

73. Lysophospholipase L1 (2-acylglycerophosphoglycerol, n-C16:0) (periplasm) (LPLIPAL1G160pp)
   1-Acyl-sn-glycero-3-phosphoglycerol (n-C16:0) + H2O => Glycerophosphoglycerol + H+ + Hexadecanoate (n-C16:0)  (periplasm)
   Genes: WP_072716363.1

74. Phosphatidylglycerol phosphate phosphatase (periplasm, n-C16:1) (PGPP161pp), EC 3.1.3.27
   H2O + Phosphatidylglycerophosphate (dihexadec-9-enoyl, n-C16:1) => Phosphatidylglycerol (dihexadec-9-enoyl, n-C16:1) + Phosphate  (periplasm)

75. Phospholipase A2 (phosphatidylglycerol, n-C16:1) (periplasm) (PLIPA2G161pp)
   H2O + Phosphatidylglycerol (dihexadec-9-enoyl, n-C16:1) => 1-Acyl-sn-glycero-3-phosphoglycerol (n-C16:1) + H+ + Hexadecenoate (n-C16:1)  (periplasm)

76. Lysophospholipase L1 (2-acylglycerophosphoglycerol, n-C16:1) (periplasm) (LPLIPAL1G161pp)
   1-Acyl-sn-glycero-3-phosphoglycerol (n-C16:1) + H2O => Glycerophosphoglycerol + H+ + Hexadecenoate (n-C16:1)  (periplasm)
   Genes: WP_072716363.1

77. Phosphatidylglycerol phosphate phosphatase (periplasm, n-C18:0) (PGPP180pp), EC 3.1.3.27
   H2O + Phosphatidylglycerophosphate (dioctadecanoyl, n-C18:0) => Phosphatidylglycerol (dioctadecanoyl, n-C18:0) + Phosphate  (periplasm)

78. Phospholipase A2 (phosphatidylglycerol, n-C18:0) (periplasm) (PLIPA2G180pp)
   H2O + Phosphatidylglycerol (dioctadecanoyl, n-C18:0) => 1-Acyl-sn-glycero-3-phosphoglycerol (n-C18:0) + H+ + Octadecanoate (n-C18:0)  (periplasm)

79. Lysophospholipase L1 (2-acylglycerophosphoglycerol, n-C18:0) (periplasm) (LPLIPAL1G180pp)
   1-Acyl-sn-glycero-3-phosphoglycerol (n-C18:0) + H2O => Glycerophosphoglycerol + H+ + Octadecanoate (n-C18:0)  (periplasm)
   Genes: WP_072716363.1

80. Phosphatidylglycerol phosphate phosphatase (periplasm, n-C18:1) (PGPP181pp), EC 3.1.3.27
   H2O + Phosphatidylglycerophosphate (dioctadec-11-enoyl, n-C18:1) => Phosphatidylglycerol (dioctadec-11-enoyl, n-C18:1) + Phosphate  (periplasm)

81. Phospholipase A2 (phosphatidylglycerol, n-C18:1) (periplasm) (PLIPA2G181pp)
   H2O + Phosphatidylglycerol (dioctadec-11-enoyl, n-C18:1) => 1-Acyl-sn-glycero-3-phosphoglycerol (n-C18:1) + H+ + Octadecenoate (n-C18:1)  (periplasm)

82. Lysophospholipase L1 (2-acylglycerophosphoglycerol, n-C18:1) (periplasm) (LPLIPAL1G181pp)
   1-Acyl-sn-glycero-3-phosphoglycerol (n-C18:1) + H2O => Glycerophosphoglycerol + H+ + Octadecenoate (n-C18:1)  (periplasm)
   Genes: WP_072716363.1

83. Phospholipase A2 (phosphatidate, n-C12:0) (periplasm) (PLIPA2A120pp), EC 3.1.1.4
   H2O + 1,2-didodecanoyl-sn-glycerol 3-phosphate => 1-dodecanoyl-sn-glycerol 3-phosphate + Dodecanoate (n-C12:0) + H+  (periplasm)

84. Lysophospholipase L1 (2-acylglycerophosphotidate, n-C12:0) (periplasm) (LPLIPAL1A120pp), EC 3.1.1.5
   1-dodecanoyl-sn-glycerol 3-phosphate + H2O => Dodecanoate (n-C12:0) + Glycerol 3-phosphate + H+  (periplasm)
   Genes: WP_072716363.1

85. Phospholipase A2 (phosphatidate, n-C14:0) (periplasm) (PLIPA2A140pp), EC 3.1.1.4
   H2O + 1,2-ditetradecanoyl-sn-glycerol 3-phosphate => 1-tetradecanoyl-sn-glycerol 3-phosphate + H+ + Tetradecanoate (n-C14:0)  (periplasm)

86. Lysophospholipase L1 (2-acylglycerophosphotidate, n-C14:0) (periplasm) (LPLIPAL1A140pp), EC 3.1.1.5
   1-tetradecanoyl-sn-glycerol 3-phosphate + H2O => Glycerol 3-phosphate + H+ + Tetradecanoate (n-C14:0)  (periplasm)
   Genes: WP_072716363.1

87. Phospholipase A2 (phosphatidate, n-C14:1) (periplasm) (PLIPA2A141pp), EC 3.1.1.4
   H2O + 1,2-ditetradec-7-enoyl-sn-glycerol 3-phosphate => 1-tetradec-7-enoyl-sn-glycerol 3-phosphate + H+ + Tetradecenoate (n-C14:1)  (periplasm)

88. Lysophospholipase L1 (2-acylglycerophosphotidate, n-C14:1) (periplasm) (LPLIPAL1A141pp), EC 3.1.1.5
   1-tetradec-7-enoyl-sn-glycerol 3-phosphate + H2O => Glycerol 3-phosphate + H+ + Tetradecenoate (n-C14:1)  (periplasm)
   Genes: WP_072716363.1

89. Phospholipase A2 (phosphatidate, n-C16:0) (periplasm) (PLIPA2A160pp), EC 3.1.1.4
   H2O + 1,2-dihexadecanoyl-sn-glycerol 3-phosphate => 1-hexadecanoyl-sn-glycerol 3-phosphate + H+ + Hexadecanoate (n-C16:0)  (periplasm)

90. Lysophospholipase L1 (2-acylglycerophosphotidate, n-C16:0) (periplasm) (LPLIPAL1A160pp), EC 3.1.1.5
   1-hexadecanoyl-sn-glycerol 3-phosphate + H2O => Glycerol 3-phosphate + H+ + Hexadecanoate (n-C16:0)  (periplasm)
   Genes: WP_072716363.1

91. Phospholipase A2 (phosphatidate, n-C16:1) (periplasm) (PLIPA2A161pp)
   H2O + 1,2-dihexadec-9-enoyl-sn-glycerol 3-phosphate => 1-hexadec-9-enoyl-sn-glycerol 3-phosphate + H+ + Hexadecenoate (n-C16:1)  (periplasm)

92. Lysophospholipase L1 (2-acylglycerophosphotidate, n-C16:1) (periplasm) (LPLIPAL1A161pp)
   1-hexadec-9-enoyl-sn-glycerol 3-phosphate + H2O => Glycerol 3-phosphate + H+ + Hexadecenoate (n-C16:1)  (periplasm)
   Genes: WP_072716363.1

93. Phospholipase A2 (phosphatidate, n-C18:0) (periplasm) (PLIPA2A180pp), EC 3.1.1.4
   H2O + 1,2-dioctadecanoyl-sn-glycerol 3-phosphate => 1-octadecanoyl-sn-glycerol 3-phosphate + H+ + Octadecanoate (n-C18:0)  (periplasm)

94. Lysophospholipase L1 (2-acylglycerophosphotidate, n-C18:0) (periplasm) (LPLIPAL1A180pp), EC 3.1.1.5
   1-octadecanoyl-sn-glycerol 3-phosphate + H2O => Glycerol 3-phosphate + H+ + Octadecanoate (n-C18:0)  (periplasm)
   Genes: WP_072716363.1

95. Phospholipase A2 (phosphatidate, n-C18:1) (periplasm) (PLIPA2A181pp)
   H2O + 1,2-dioctadec-11-enoyl-sn-glycerol 3-phosphate => 1-octadec-11-enoyl-sn-glycerol 3-phosphate + H+ + Octadecenoate (n-C18:1)  (periplasm)

96. Lysophospholipase L1 (2-acylglycerophosphotidate, n-C18:1) (periplasm) (LPLIPAL1A181pp)
   1-octadec-11-enoyl-sn-glycerol 3-phosphate + H2O => Glycerol 3-phosphate + H+ + Octadecenoate (n-C18:1)  (periplasm)
   Genes: WP_072716363.1

97. Phospholipase A2 (phosphatidylethanolamine, n-C12:0) (periplasm) (PLIPA2E120pp)
   H2O + Phosphatidylethanolamine (didodecanoyl, n-C12:0) => 1-Acyl-sn-glycero-3-phosphoethanolamine (n-C12:0) + Dodecanoate (n-C12:0) + H+  (periplasm)

98. Lysophospholipase L1 (2-acylglycerophosphoethanolamine, n-C12:0) (periplasm) (LPLIPAL1E120pp)
   1-Acyl-sn-glycero-3-phosphoethanolamine (n-C12:0) + H2O => Dodecanoate (n-C12:0) + Sn-Glycero-3-phosphoethanolamine + H+  (periplasm)
   Genes: WP_072716363.1

99. Phospholipase A2 (phosphatidylethanolamine, n-C14:0) (periplasm) (PLIPA2E140pp)
   H2O + Phosphatidylethanolamine (ditetradecanoyl, n-C14:0) => 1-Acyl-sn-glycero-3-phosphoethanolamine (n-C14:0) + H+ + Tetradecanoate (n-C14:0)  (periplasm)

100. Lysophospholipase L1 (2-acylglycerophosphoethanolamine, n-C14:0) (periplasm) (LPLIPAL1E140pp)
   1-Acyl-sn-glycero-3-phosphoethanolamine (n-C14:0) + H2O => Sn-Glycero-3-phosphoethanolamine + H+ + Tetradecanoate (n-C14:0)  (periplasm)
   Genes: WP_072716363.1

101. Phospholipase A2 (phosphatidylethanolamine, n-C14:1) (periplasm) (PLIPA2E141pp)
   H2O + Phosphatidylethanolamine (ditetradec-7-enoyl, n-C14:1) => 1-Acyl-sn-glycero-3-phosphoethanolamine (n-C14:1) + H+ + Tetradecenoate (n-C14:1)  (periplasm)

102. Lysophospholipase L1 (2-acylglycerophosphoethanolamine, n-C14:1) (periplasm) (LPLIPAL1E141pp)
   1-Acyl-sn-glycero-3-phosphoethanolamine (n-C14:1) + H2O => Sn-Glycero-3-phosphoethanolamine + H+ + Tetradecenoate (n-C14:1)  (periplasm)
   Genes: WP_072716363.1

103. Phospholipase A2 (phosphatidylethanolamine, n-C16:0) (periplasm) (PLIPA2E160pp)
   H2O + Phosphatidylethanolamine (dihexadecanoyl, n-C16:0) => 1-Acyl-sn-glycero-3-phosphoethanolamine (n-C16:0) + H+ + Hexadecanoate (n-C16:0)  (periplasm)

104. Lysophospholipase L1 (2-acylglycerophosphoethanolamine, n-C16:0) (periplasm) (LPLIPAL1E160pp)
   1-Acyl-sn-glycero-3-phosphoethanolamine (n-C16:0) + H2O => Sn-Glycero-3-phosphoethanolamine + H+ + Hexadecanoate (n-C16:0)  (periplasm)
   Genes: WP_072716363.1

105. Phospholipase A2 (phosphatidylethanolamine, n-C16:1) (periplasm) (PLIPA2E161pp)
   H2O + Phosphatidylethanolamine (dihexadec-9enoyl, n-C16:1) => 1-Acyl-sn-glycero-3-phosphoethanolamine (n-C16:1) + H+ + Hexadecenoate (n-C16:1)  (periplasm)

106. Lysophospholipase L1 (2-acylglycerophosphoethanolamine, n-C16:1) (periplasm) (LPLIPAL1E161pp)
   1-Acyl-sn-glycero-3-phosphoethanolamine (n-C16:1) + H2O => Sn-Glycero-3-phosphoethanolamine + H+ + Hexadecenoate (n-C16:1)  (periplasm)
   Genes: WP_072716363.1

107. Phospholipase A2 (phosphatidylethanolamine, n-C18:0) (periplasm) (PLIPA2E180pp)
   H2O + Phosphatidylethanolamine (dioctadecanoyl, n-C18:0) => 1-Acyl-sn-glycero-3-phosphoethanolamine (n-C18:0) + H+ + Octadecanoate (n-C18:0)  (periplasm)

108. Lysophospholipase L1 (2-acylglycerophosphoethanolamine, n-C18:0) (periplasm) (LPLIPAL1E180pp)
   1-Acyl-sn-glycero-3-phosphoethanolamine (n-C18:0) + H2O => Sn-Glycero-3-phosphoethanolamine + H+ + Octadecanoate (n-C18:0)  (periplasm)
   Genes: WP_072716363.1

109. Phospholipase A2 (phosphatidylethanolamine, n-C18:1) (periplasm) (PLIPA2E181pp)
   H2O + Phosphatidylethanolamine (dioctadec-11-enoyl, n-C18:1) => 1-Acyl-sn-glycero-3-phosphoethanolamine (n-C18:1) + H+ + Octadecenoate (n-C18:1)  (periplasm)

110. Lysophospholipase L1 (2-acylglycerophosphoethanolamine, n-C18:1) (periplasm) (LPLIPAL1E181pp)
   1-Acyl-sn-glycero-3-phosphoethanolamine (n-C18:1) + H2O => Sn-Glycero-3-phosphoethanolamine + H+ + Octadecenoate (n-C18:1)  (periplasm)
   Genes: WP_072716363.1